HCN channels

Organism: Xenopus tropicalis
Source: Reactome R-XTR-1296061; GO: potassium ion transmembrane transport (GO:0071805)

Inferred computationally, by protein orthology, from the curated human pathway; names of forms and residue numbers follow that pathway's proteins.

PMID: 20213494, 19584315

Part of: Potassium Channels

Steps (the source gives no order; links and order are inferred where one step's product is used by another):

Step 1: Binding of cAMP to HCN channels
cAMP [cytosol] + HCNs [plasma membrane] => HCNs:cAMP [plasma membrane]
Where:
  cAMP = 3',5'-cyclic AMP(1-)
  HCNs = any of HCN channel Homomer of subunit HCN1, HCN channel Homomer of subunit HCN3
  HCN channel Homomer of subunit HCN1 = complex of 4 HCN1
  HCN channel Homomer of subunit HCN3 = complex of 4 Ghost homologue of HCN3
  HCNs:cAMP = complex of cAMP, HCNs
PMID: 11328811
Leads to: step 2, step 3

Step 2: Activation of HCN channels
K+ [cytosol] => K+ [extracellular region]
Enzyme or catalyst: HCNs:cAMP [plasma membrane], monoatomic cation channel activity
PMID: 11328811

Step 3: HCNs:cAMP bind SNIs
SNIs [extracellular region] + HCNs:cAMP [plasma membrane] => HCNs:cAMP:SNIs [plasma membrane]
Where:
  SNIs = any of S-16257, cilobradine, zatebradine
  S-16257 = ivabradine [Guide to Pharmacology:2357]
  cilobradine = Cilobradine [Guide to Pharmacology:2355]
  zatebradine = zatebradine [Guide to Pharmacology:2358]
  HCNs:cAMP:SNIs = complex of SNIs, HCNs:cAMP
PMID: 23229858, 16387796, 32901791, 22091830, 27475447, 32244431, 30996800

Participating genes (1): hcn1